Phosphatidylethanolamine biosynthesis in Pseudomonas vranovensis

Class: Phospholipid metabolism. Proteins placed by automatic annotation (unreviewed entries).

Sub-pathway: phosphatidylethanolamine from CDP-diacylglycerol
Step 2 of 2: phosphatidylserine decarboxylase (EC 4.1.1.65). Genes: psd (BHU25_04530, A0A423DYE5)
  a 1,2-diacyl-sn-glycero-3-phospho-L-serine + H(+) = a 1,2-diacyl-sn-glycero-3-phosphoethanolamine + CO2 [RHEA:20828]
